Galactose metabolism in Neorhizobium galegae bv. orientalis str. HAMBI 540

Class: Carbohydrate metabolism. Proteins placed by automatic annotation (unreviewed entries).

Member: UDP-glucose 4-epimerase (EC 5.1.3.2). Genes: exoB (RG540_CH28720, A0A068SS42), RG540_PA05170 (A0A068T143)
  UDP-alpha-D-glucose = UDP-alpha-D-galactose [RHEA:22168]
